Reactions with no subsystem in Pilibacter termitis ATCC BAA 1030
Subsystem of EMBL GEMs Pilibacter termitis ATCC BAA 1030, a genome-scale metabolic model of Pilibacter termitis ATCC BAA 1030. It holds 9 reactions and 7 genes.

1. IMP cyclohydrolase (ICH), EC 3.5.4.10
   5-Formamido-1-(5-phospho-D-ribosyl)imidazole-4-carboxamide → H2O + IMP  (cytosol)
   Genes: WP_078808189.1

2. Acetohydroxy acid isomeroreductase (KARA1i), EC 1.1.1.86
   (S)-2-Acetolactate + H+ + NADPH → (R)-2,3-Dihydroxy-3-methylbutanoate + NADP+  (cytosol)
   Genes: WP_078808409.1

3. Nicotinate phosphoribosyltransferase (NCTPPRT)
   Nicotinate D-ribonucleotide + Diphosphate ⇌ H+ + Nicotinate + 5-Phospho-alpha-D-ribose 1-diphosphate  (cytosol)
   Genes: WP_078806793.1

4. Phosphoglycerate mutase (PGM_1), EC 5.4.2.12
   3-Phospho-D-glycerate ⇌ D-Glycerate 2-phosphate  (cytosol)
   Genes: WP_078807383.1

5. Pyruvate synthase (POR_2)
   CoA + Pyruvate + Ferredoxin (oxidized form 4:2) ⇌ Acetyl-CoA + CO2 + H+ + Ferredoxin (reduced form 4:2)  (cytosol)
   Genes: WP_078807393.1

6. SCYSSL (SCYSSL_1)
   2 Reduced glutathione + S-Sulfo-L-cysteine ⇌ L-Cysteine + Oxidized glutathione + H+ + Sulfite  (cytosol)

7. O succinylhomoserine lyase  L cysteine (SHSL1_1)
   L-Cysteine + O-Succinyl-L-homoserine → H+ + Succinate + L Cystathionine  (cytosol)
   Genes: WP_078808047.1

8. Cystathionine g lyase (CYSTGL_1)
   H2O + L Cystathionine → 2-Oxobutanoate + L-Cysteine + Ammonium  (cytosol)
   Genes: WP_078808062.1

9. Biomass reaction (Growth)
   0.000215957 10-Formyltetrahydrofolate + 0.497466 L-Alanine + 0.000215957 S-Adenosyl-L-methionine + 0.286451 L-Arginine + 0.233442 L-Asparagine + 0.233442 L-Aspartate + 52.4155 ATP + 0.00504062 Calcium + 0.00504062 Chloride + 0.000557809 CoA + 9.68419e-05 Co2+ + 0.129292 CTP + 0.000686609 Cu2+ + 0.0886878 L-Cysteine + 0.0253397 DATP + 0.0261638 DCTP + 0.0261638 DGTP + 0.0253397 DTTP + 0.000215957 FAD + 0.00650293 Fe2+ + 0.00756142 Fe3+ + 0.254849 L-Glutamine + 0.254849 L-Glutamate + 0.59329 Glycine + 0.208303 GTP + 47.0666 H2O + 0.0917461 L-Histidine + 0.281354 L-Isoleucine + 0.189029 Potassium + 0.436303 L-Leucine + 0.332324 L-Lysine + 0.148832 L-Methionine + 0.00840103 Magnesium + 0.000215957 5,10-Methylenetetrahydrofolate + 0.000669178 Mn2+ + 9.68419e-05 Menaquinol 8 + 0.00177318 NAD+ + 0.000432883 NADP+ + 0.179414 L-Phenylalanine + 0.214074 L-Proline + 0.000215957 Pyridoxal 5'-phosphate + 0.000215957 Riboflavin + 0.208977 L-Serine + 0.004201 Sulfate + 0.000215957 5,6,7,8-Tetrahydrofolate + 0.000215957 Thiamine diphosphate + 0.245675 L-Threonine + 0.0550478 L-Tryptophan + 0.133541 L-Tyrosine + 0.0968419 Undecaprenyl-diphospho-N-acetylmuramoyl-(N-acetylglucosamine)-L-ala-D-glu-meso-2,6-diaminopimeloyl-D-ala-D-ala + 0.139553 UTP + 0.409798 L-Valine + 0.000330231 Zinc → 52.2462 ADP + 52.2462 H+ + 52.242 Phosphate + 0.749462 Diphosphate  (cytosol)

Genes: WP_078808062.1, WP_078808189.1, WP_078808409.1, WP_078806793.1, WP_078807383.1, WP_078807393.1, WP_078808047.1